Protein biosynthesis > ribosome biogenesis > rRNA biosynthesis
Glycine max, MapMan bin assignment (MapMan store resource 533)

Identifier: 17.1.1
Parent bin: Protein biosynthesis > ribosome biogenesis
Child terms with annotated genes: Protein biosynthesis > ribosome biogenesis > rRNA biosynthesis > rRNA transcription (8); Protein biosynthesis > ribosome biogenesis > rRNA biosynthesis > post-transcriptional rRNA modification (36); Protein biosynthesis > ribosome biogenesis > rRNA biosynthesis > rRNA processing factor (APUM23) (1); Protein biosynthesis > ribosome biogenesis > rRNA biosynthesis > rRNA processing factor (IRP1) (6); Protein biosynthesis > ribosome biogenesis > rRNA biosynthesis > rRNA processing factor (RRP1) (2); Protein biosynthesis > ribosome biogenesis > rRNA biosynthesis > RNA helicase (ROK1) (2); Protein biosynthesis > ribosome biogenesis > rRNA biosynthesis > RNA endonuclease (FCF1) (4); Protein biosynthesis > ribosome biogenesis > rRNA biosynthesis > ITS1 rRNA removal (7); Protein biosynthesis > ribosome biogenesis > rRNA biosynthesis > ITS2 rRNA removal (8)

Protein biosynthesis > ribosome biogenesis > rRNA biosynthesis > rRNA transcription (8):
- LOC100810500 (U3 small nucleolar RNA-associated protein 25)
- LOC102664796 (nucleolin 1)
- LOC100779633 (U3 small nucleolar RNA-associated protein 25)
- LOC100779929 (nucleolin 1)
- LOC100798821 (NF-kappa-B-activating protein)
- LOC100786132 (nucleolin 1)
- LOC100789712 (protein gar2)
- LOC100792985 (NKAP-like protein)

Protein biosynthesis > ribosome biogenesis > rRNA biosynthesis > post-transcriptional rRNA modification (36):
LOC100784721 LOC100780706 LOC100305817 LOC100786384 LOC102661630 LOC100775301 LOC100794470 LOC100780381 LOC102660668 LOC100801198 LOC100306376 LOC100779446 glyma.13g070600 LOC100500467 LOC100814656 LOC100788688 LOC100786901 glyma.20g183000 LOC100788981 LOC100817627 LOC100792606 LOC100790726 LOC100782898 LOC100790908 LOC100808046
LOC100799823 glyma.17g179900 LOC100806355 LOC100789137 LOC100798912 LOC100789443 LOC100819707 LOC100815506 LOC100813522 LOC100797625 LOC100527424

Protein biosynthesis > ribosome biogenesis > rRNA biosynthesis > rRNA processing factor (APUM23) (1):
LOC100797960

Protein biosynthesis > ribosome biogenesis > rRNA biosynthesis > rRNA processing factor (IRP1) (6):
LOC100527300, LOC100778940, LOC100784706, LOC100794875, LOC100796844, LOC100797199

Protein biosynthesis > ribosome biogenesis > rRNA biosynthesis > rRNA processing factor (RRP1) (2):
glyma.17g055800, LOC100798373

Protein biosynthesis > ribosome biogenesis > rRNA biosynthesis > RNA helicase (ROK1) (2):
LOC100778285, LOC100800969

Protein biosynthesis > ribosome biogenesis > rRNA biosynthesis > RNA endonuclease (FCF1) (4):
- glyma.03g254200
- LOC100782798 (rRNA-processing protein FCF1 homolog)
- LOC100792488 (rRNA-processing protein FCF1 homolog)
- LOC100813838 (rRNA-processing protein FCF1 homolog)

Protein biosynthesis > ribosome biogenesis > rRNA biosynthesis > ITS1 rRNA removal (7):
LOC100797887, LOC100797218, LOC100800291, LOC100802777, LOC100527125, LOC100796135, LOC100785714

Protein biosynthesis > ribosome biogenesis > rRNA biosynthesis > ITS2 rRNA removal (8):
- LOC100818525 (uncharacterized LOC100818525)
- LOC100775513 (uncharacterized LOC100775513)
- LOC100793271 (polynucleotide 5'-hydroxyl-kinase NOL9)
- LOC100815996 (pumilio homolog 24)
- LOC100780739 (pumilio homolog 24)
- LOC100818579 (polynucleotide 5'-hydroxyl-kinase NOL9)
- LOC100818392 (polynucleotide 5'-hydroxyl-kinase NOL9)
- LOC100775314 (polynucleotide 5'-hydroxyl-kinase NOL9)
